GDP-alpha-D-mannose biosynthesis in Aspergillus eucalypticola CBS 122712

Class: Nucleotide-sugar biosynthesis. Proteins placed by automatic annotation (unreviewed entries).

Sub-pathway: alpha-D-mannose 1-phosphate from D-fructose 6-phosphate
Step 1 of 2: mannose-6-phosphate isomerase (EC 5.3.1.8). Genes: BO83DRAFT_366584 (A0A317V2F3), BO83DRAFT_375392 (A0A317W3P4)
  D-mannose 6-phosphate = D-fructose 6-phosphate [RHEA:12356]
Step 2 of 2: phosphomannomutase (EC 5.4.2.8). Genes: BO83DRAFT_325901 (A0A317ULD8)
  alpha-D-mannose 1-phosphate = D-mannose 6-phosphate [RHEA:11140]

Sub-pathway: GDP-alpha-D-mannose from alpha-D-mannose 1-phosphate (GTP route)
Step 1 of 1: mannose-1-phosphate guanylyltransferase (EC 2.7.7.13). Genes: BO83DRAFT_431413 (A0A317UVJ0)
  alpha-D-mannose 1-phosphate + GTP + H(+) = GDP-alpha-D-mannose + diphosphate [RHEA:15229]
